A KEGG organism pathway
Organism: Fastidiosipila sanguinis (Prokaryotes > Bacteria > Clostridia > Fastidiosipila)
Genes are placed on KEGG's reference pathway by orthology. The organism may not use every step.

## Reactions
Daidzin => Daidzein. Daidzin + H2O <=> Daidzein + beta-D-Glucose (R13051, EC 3.2.1.21). Catalysed by beta-glucosidase: C5Q98_00250, C5Q98_05595, C5Q98_06895.
Genistin => Genistein. Genistin + H2O <=> Genistein + beta-D-Glucose (R13052, EC 3.2.1.21). Catalysed by beta-glucosidase: C5Q98_00250, C5Q98_05595, C5Q98_06895.
Isoquercitrin => Quercetin. Isoquercitrin + H2O <=> Quercetin + beta-D-Glucose (R13065, EC 3.2.1.21). Catalysed by beta-glucosidase: C5Q98_00250, C5Q98_05595, C5Q98_06895.
Naringenin 7-O-beta-D-glucoside => Naringenin. Naringenin 7-O-beta-D-glucoside + H2O <=> Naringenin + beta-D-Glucose (R13081, EC 3.2.1.21). Catalysed by beta-glucosidase: C5Q98_00250, C5Q98_05595, C5Q98_06895.

The pathway described above: Degradation of flavonoids - Fastidiosipila sanguinis
KEGG pathway fsa00946
Class: Metabolism > Biosynthesis of other secondary metabolites

Flavonoids are polyphenolic compounds with the C6-C3-C6 skeleton structure. Natural flavonoids, including their O-glycoside and C-glycoside forms, are synthesized as plant secondary metabolites and thus ubiquitously found in foods of plant origin. Because of the potential health benefits of dietary flavonoids, there has been much interest in characterizing the involvement of gut microbiome and identifying key metabolites and their interactions. For example, equol metabolized from soy products is known to have estrogenic activity.
